Pathway: Biosynthesis of various plant secondary metabolites - Solanum dulcamara (climbing nightshade)
KEGG pathway sdul00999
Organism: Solanum dulcamara (climbing nightshade) (Eukaryotes > Plants > Eudicots > Nightshade family)
Projected from a reference pathway through KEGG orthologs, so not all of it need apply to this organism.
Class: Metabolism > Biosynthesis of other secondary metabolites

[Mugineic acid biosynthesis, methionine => 3-epihydroxymugineic acid (module M00953, partly present)]
1. L-Methionine => S-Adenosyl-L-methionine. Orthophosphate + Diphosphate + S-Adenosyl-L-methionine <=> ATP + L-Methionine + H2O (R00177, EC 2.5.1.6). Catalysed by S-adenosylmethionine synthetase: 129876251, 129886049, 129882037, 129883450.
2. S-Adenosyl-L-methionine => Nicotianamine. 3 S-Adenosyl-L-methionine <=> 3 5'-Methylthioadenosine + Nicotianamine (R00075, EC 2.5.1.43). Catalysed by nicotianamine synthase: 129884642.
3. Nicotianamine => 3''-Deamino-3''-oxonicotianamine. Reaction R07277. No gene is listed for this step.
4. 3''-Deamino-3''-oxonicotianamine => 2'-Deoxymugineic acid. 2'-Deoxymugineic acid + NAD+ <=> 3''-Deamino-3''-oxonicotianamine + NADH + H+ (R07141, EC 1.1.1.285). Catalysed by 3''-deamino-3''-oxonicotianamine reductase: 129880276, 129895118, 129874877. Alternatively: 2'-Deoxymugineic acid + NADP+ <=> 3''-Deamino-3''-oxonicotianamine + NADPH + H+ (R07142, EC 1.1.1.285). Catalysed by 3''-deamino-3''-oxonicotianamine reductase: 129880276, 129895118, 129874877.
5. 2'-Deoxymugineic acid => Mugineic acid. Reaction R07185. No gene is listed for this step.
6. Mugineic acid => 3-Epihydroxymugineic acid. Reaction R07186. No gene is listed for this step.
7. From the product of step 4: 2'-Deoxymugineic acid => 3-Epihydroxy-2'-deoxymugineic acid. Reaction R07187. No gene is listed for this step.
8. 3-Epihydroxy-2'-deoxymugineic acid => 3-Epihydroxymugineic acid. Reaction R12826. No gene is listed for this step.

[Further reactions]
  (S)-2,3-Epoxysqualene <=> beta-Amyrin (R06469, EC 5.4.99.39). Catalysed by beta-amyrin synthase: 129870822.
  beta-Amyrin => Oleanolic acid. beta-Amyrin + 3 Oxygen + 3 [Reduced NADPH---hemoprotein reductase] <=> Oleanolic acid + 3 [Oxidized NADPH---hemoprotein reductase] + 4 H2O (R10924, EC 1.14.14.126). Catalysed by beta-amyrin 28-monooxygenase: 129898820, 129903207, 129903413, 129903466, 129880602, 129893123, 129874825.
  (+)-Pinoresinol => Lariciresinol. Lariciresinol + NADP+ <=> (+)-Pinoresinol + NADPH + H+ (R10225, EC 1.23.1.1). Catalysed by pinoresinol/lariciresinol reductase: 129900339, 129901055, 129881689.
  Lariciresinol => Secoisolariciresinol. Secoisolariciresinol + NADP+ <=> Lariciresinol + NADPH + H+ (R10226, EC 1.23.1.2). Catalysed by pinoresinol/lariciresinol reductase: 129900339, 129901055, 129881689.
  (-)-Pinoresinol => (-)-Lariciresinol. (-)-Lariciresinol + NADP+ <=> (-)-Pinoresinol + NADPH + H+ (R10227, EC 1.23.1.3). Catalysed by pinoresinol/lariciresinol reductase: 129900339, 129901055, 129881689.
  (-)-Lariciresinol => (+)-Secoisolariciresinol. (+)-Secoisolariciresinol + NADP+ <=> (-)-Lariciresinol + NADPH + H+ (R10228, EC 1.23.1.4). Catalysed by pinoresinol/lariciresinol reductase: 129900339, 129901055, 129881689.
  cis-beta-D-Glucosyl-2-hydroxycinnamate => cis-2-Hydroxycinnamate. cis-beta-D-Glucosyl-2-hydroxycinnamate + H2O <=> cis-2-Hydroxycinnamate + D-Glucose (R04998, EC 3.2.1.21). Catalysed by beta-glucosidase: 129898860, 129886930, 129887576, 129893348, 129882936, 129882937, 129882938, 129882939, 129884102, 129884848; beta-glucosidase: 129899192, 129899193, 129899194, 129899195, 129899196, 129899197, 129899200, 129899250, 129899572, 129886354, 129900166, 129900167, 129900171, 129900175, 129900262, 129900805, 129887631, 129901574, 129902969, 129902996, 129870440; beta-glucosidase: 129892272, 129892712, 129872280, 129895702, 129895875.
  Feruloyl-CoA => 6-Hydroxyferuloyl-CoA. Feruloyl-CoA + 2-Oxoglutarate + Oxygen <=> 6-Hydroxyferuloyl-CoA + Succinate + CO2 (R11549, EC 1.14.11.61). Catalysed by feruloyl-CoA 6-hydroxylase: 129904128, 129884319, 129885041.
  Scopoletin => Scopolin. UDP-glucose + Scopoletin <=> UDP + Scopolin (R03594, EC 2.4.1.128). Catalysed by scopoletin glucosyltransferase: 129885576, 129885577.
  Scopoletin => Fraxetin. Scopoletin + 2-Oxoglutarate + Oxygen <=> Fraxetin + Succinate + CO2 (R12222, EC 1.14.11.60). Catalysed by scopoletin 8-hydroxylase: 129903706, 129904688.
  Fraxetin => Sideretin. Fraxetin + [Reduced NADPH---hemoprotein reductase] + Oxygen <=> Sideretin + [Oxidized NADPH---hemoprotein reductase] + H2O (R12223, EC 1.14.14.164). Catalysed by fraxetin 5-hydroxylase: 129895103.
  3-Dehydroshikimate => 3,5-Dehydroshikimate. 3-Dehydroshikimate + NADP+ <=> 3,5-Dehydroshikimate + NADPH + H+ (R12885, EC 1.1.1.25). Catalysed by 3-dehydroquinate dehydratase / shikimate dehydrogenase: 129887241, 129877262, 129898626.
  Gallate => 1-O-Galloyl-beta-D-glucose. UDP-glucose + Gallate <=> UDP + 1-O-Galloyl-beta-D-glucose (R03297, EC 2.4.1.136). Catalysed by gallate 1-beta-glucosyltransferase: 129890417.
